# Inositol phosphate metabolism - Dellaglioa kimchii
KEGG pathway dki00562
Organism: Dellaglioa kimchii (Prokaryotes > Bacteria > Bacilli > Dellaglioa)
The steps and any description are KEGG's general ones. This genome's genes are matched to them by orthology.
Only part of this genome's gene assignments is listed here.
Class: Metabolism > Carbohydrate metabolism

## Reactions
- Glycerone phosphate => D-Glyceraldehyde 3-phosphate. D-Glyceraldehyde 3-phosphate <=> Glycerone phosphate (R01015, EC 5.3.1.1). Catalysed by triosephosphate isomerase (TIM): tpiA (ACE83Q_00640).
